# Mannose type O-glycan biosynthesis - Bemisia tabaci (sweet potato whitefly)
KEGG pathway btab00515
Organism: Bemisia tabaci (sweet potato whitefly) (Eukaryotes > Animals > Insects > other Insecta)
The steps and any description are KEGG's general ones. This genome's genes are matched to them by orthology.
Class: Metabolism > Glycan biosynthesis and metabolism

[O-glycan biosynthesis, mannose type (core M3) (module M00872, complete in this genome)]
1. Dolichyl phosphate D-mannose + [Protein]-L-serine => (Man)1 (Ser/Thr)1. Dolichyl phosphate D-mannose + [Protein]-L-serine <=> Dolichyl phosphate + G13027 (R07620, EC 2.4.1.109). Catalysed by dolichyl-phosphate-mannose-protein mannosyltransferase: rt (109032068), tw (109034749).
2. (Man)1 (Ser/Thr)1 => (GlcNAc)1 (Man)1 (Ser/Thr)1. UDP-N-acetyl-D-glucosamine + G13027 <=> UDP + G13087 (R11407, EC 2.4.1.312). Catalysed by protein O-mannose beta-1,4-N-acetylglucosaminyltransferase: 109033581.
3. (GlcNAc)1 (Man)1 (Ser/Thr)1 => O-mannose core M3. G13087 + UDP-N-acetyl-D-galactosamine <=> O-mannose core M3 + UDP (R12292, EC 2.4.1.313). Catalysed by beta-1,3-N-acetylgalactosaminyltransferase 2: 109031387.
4. O-mannose core M3 => Phospho-core M3. O-mannose core M3 + ATP <=> Phospho-core M3 + ADP (R12293, EC 2.7.1.183). Catalysed by glycoprotein-mannosyl O6-kinase: 109043533.
5. New starting compound: CTP + D-Ribitol 5-phosphate => CDP-ribitol. CTP + D-Ribitol 5-phosphate <=> Diphosphate + CDP-ribitol (R02921, EC 2.7.7.40). Catalysed by D-ribitol-5-phosphate cytidylyltransferase: 109033928.
6. CDP-ribitol + Phospho-core M3 => (GalNAc)1 (GlcNAc)1 (Man)1 (Rib-ol)1 (P)2 (Ser/Thr)1. Phospho-core M3 + CDP-ribitol <=> G13093 + CMP (R12294, EC 2.7.8.-). Catalysed by fukutin: 109031360.
7. (GalNAc)1 (GlcNAc)1 (Man)1 (Rib-ol)1 (P)2 (Ser/Thr)1 => (GalNAc)1 (GlcNAc)1 (Man)1 (Rib-ol)2 (P)3 (Ser/Thr)1. G13093 + CDP-ribitol <=> G13094 + CMP (R12295, EC 2.7.8.-). Catalysed by fukutin-related protein: 109034769.
8. (GalNAc)1 (GlcNAc)1 (Man)1 (Rib-ol)2 (P)3 (Ser/Thr)1 => (GalNAc)1 (GlcNAc)1 (Man)1 (Rib-ol)2 (Xyl)1 (P)3 (Ser/Thr)1. UDP-D-xylose + G13094 <=> UDP + G13095 (R12244, EC 2.4.2.61). Catalysed by alpha-dystroglycan beta1,4-xylosyltransferase: 109039481.
9. (GalNAc)1 (GlcNAc)1 (Man)1 (Rib-ol)2 (Xyl)1 (P)3 (Ser/Thr)1 => (GalNAc)1 (GlcA)1 (GlcNAc)1 (Man)1 (Rib-ol)2 (Xyl)1 (P)3 (Ser/Thr)1. G13095 + UDP-D-glucuronate <=> G13096 + UDP (R12296, EC 2.4.1.-). Catalysed by beta-1,4-glucuronyltransferase 1: 109044372.
10. (GalNAc)1 (GlcA)1 (GlcNAc)1 (Man)1 (Rib-ol)2 (Xyl)1 (P)3 (Ser/Thr)1 => (GalNAc)1 (GlcA)1 (GlcNAc)1 (Man)1 (Rib-ol)2 (Xyl)2 (P)3 (Ser/Thr)1. G13096 + UDP-D-xylose <=> G13097 + UDP (R12297, EC 2.4.2.-). Catalysed by glycosyltransferase-like protein LARGE: 109031020.
11. (GalNAc)1 (GlcA)1 (GlcNAc)1 (Man)1 (Rib-ol)2 (Xyl)2 (P)3 (Ser/Thr)1 => (GalNAc)1 (GlcA)2 (GlcNAc)1 (Man)1 (Rib-ol)2 (Xyl)2 (P)3 (Ser/Thr)1. G13097 + UDP-D-glucuronate <=> G13098 + UDP (R12298, EC 2.4.1.-). Catalysed by glycosyltransferase-like protein LARGE: 109031020.

[Further reactions]
  (Man)1 (Ser/Thr)1 => (GlcNAc)1 (Man)1 (Ser/Thr)1. UDP-N-acetyl-D-glucosamine + G13027 <=> UDP + G13026 (R07619, EC 2.4.1.-). Catalysed by beta-1,2-N-acetylglucosaminyltransferase: 109044024.

[Modules complete in this genome]
  O-glycan biosynthesis, mannose type (core M3) (M00872)
